Organism: Petunia axillaris
Source: MapMan bin assignment (PLAZA 5.0)

Genes assigned to this bin (1):
- Peaxi162Scf00328g00108

MapMan bin: Photosynthesis > photophosphorylation > linear electron flow > ferredoxin-NADP reductase (FNR) activity > ferredoxin-NADP oxidoreductase
Identifier: 1.1.5.2.1
Parent bin: Photosynthesis > photophosphorylation > linear electron flow > ferredoxin-NADP reductase (FNR) activity
